Nucleotide excision repair - Corynebacterium endometrii
KEGG pathway cee03420
Organism: Corynebacterium endometrii (Prokaryotes > Bacteria > Actinomycetota > Corynebacterium)
Genes are placed on KEGG's reference pathway by orthology. The organism may not use every step.
Class: Genetic Information Processing > Replication and repair

Nucleotide excision repair (NER) is a mechanism to recognize and repair bulky DNA damage caused by compounds, environmental carcinogens, and exposure to UV-light. In humans hereditary defects in the NER pathway are linked to at least three diseases: xeroderma pigmentosum (XP), Cockayne syndrome (CS), and trichothiodystrophy (TTD). The repair of damaged DNA involves at least 30 polypeptides within two different sub-pathways of NER known as transcription-coupled repair (TCR-NER) and global genome repair (GGR-NER). TCR refers to the expedited repair of lesions located in the actively transcribed strand of genes by RNA polymerase II (RNAP II). In GGR-NER the first step of damage recognition involves XPC-hHR23B complex together with XPE complex (in prokaryotes, uvrAB complex). The following steps of GGR-NER and TCR-NER are similar.

## Genes
  mfd (CENDO_04020): Transcription-repair-coupling factor [K03723; EC 5.6.2.4]
  uvrA1 (CENDO_01705): UvrABC system protein A [K03701]
  uvrA2 (CENDO_05390): UvrABC system protein A [K03701]
  uvrB (CENDO_05360): UvrABC system protein B [K03702]
  uvrC (CENDO_06070): UvrABC system protein C [K03703]
  uvrD1 (CENDO_03025): ATP-dependent DNA helicase UvrD1 [K03657; EC 5.6.2.4]
  uvrD2 (CENDO_03040): ATP-dependent DNA helicase UvrD2 [K03657; EC 5.6.2.4]
  uvrD3 (CENDO_03620): ATP-dependent DNA helicase UvrD1 [K03657; EC 5.6.2.4]
  polA (CENDO_05320): DNA polymerase I [K02335; EC 2.7.7.7]
  ligA (CENDO_04910): DNA ligase [K01972; EC 6.5.1.2]
  CENDO_03245: Type III restriction enzyme, res subunit [K10843; EC 5.6.2.4]
